# Benzoate degradation - Niallia taxi
KEGG pathway ntx00362
Organism: Niallia taxi (Prokaryotes > Bacteria > Bacilli > Niallia)
Projected from a reference pathway through KEGG orthologs, so not all of it need apply to this organism.
Class: Metabolism > Xenobiotics biodegradation and metabolism

Reactions
Catechol => 2-Hydroxymuconate semialdehyde. Catechol + Oxygen <=> 2-Hydroxymuconate semialdehyde (R00816, EC 1.13.11.2). Catalysed by catechol 2,3-dioxygenase: NQZ71_00030.
4-Hydroxy-2-oxopentanoate => Acetaldehyde + Pyruvate. Acetaldehyde + Pyruvate <=> 4-Hydroxy-2-oxopentanoate (R00750, EC 4.1.3.39). Catalysed by 4-hydroxy 2-oxovalerate aldolase: NQZ71_23710.
2-Hydroxymuconate <=> gamma-Oxalocrotonate (R03966, EC 5.3.2.6). Catalysed by 4-oxalocrotonate tautomerase: NQZ71_03270.
2-Carboxy-2,5-dihydro-5-oxofuran-2-acetate <=> 2-Oxo-2,3-dihydrofuran-5-acetate. 2-Carboxy-2,5-dihydro-5-oxofuran-2-acetate <=> 2-Oxo-2,3-dihydrofuran-5-acetate + CO2 (R03470, EC 4.1.1.44). Catalysed by 4-carboxymuconolactone decarboxylase: NQZ71_23440.
3-Hydroxypimeloyl-CoA => 3-Oxopimeloyl-CoA. 3-Hydroxypimeloyl-CoA + NAD+ <=> 3-Oxopimeloyl-CoA + NADH + H+ (R05305, EC 1.1.1.35). Catalysed by 3-hydroxyacyl-CoA dehydrogenase: NQZ71_05775.
(S)-3-Hydroxybutanoyl-CoA => Acetoacetyl-CoA. (S)-3-Hydroxybutanoyl-CoA + NADP+ <=> Acetoacetyl-CoA + NADPH + H+ (R01976, EC 1.1.1.157). Catalysed by 3-hydroxybutyryl-CoA dehydrogenase: NQZ71_22440.
3-Sulfocatechol => 2-Hydroxymuconate. 3-Sulfocatechol + Oxygen + H2O <=> 2-Hydroxymuconate + Sulfite (R07795, EC 1.13.11.2). Catalysed by catechol 2,3-dioxygenase: NQZ71_00030.

Compounds on the reference map, across all species
Pyruvate; Acetyl-CoA; Oxaloacetate; Acetaldehyde; Catechol; Succinyl-CoA; Phenol; 4-Hydroxybenzoate; Benzoate; 2,3-Dihydroxybenzoate; 3,4-Dihydroxybenzoate; Acetoacetyl-CoA; Benzoyl-CoA; Glutaryl-CoA; Hydroquinone; 3-Hydroxybenzoate; 2-Hydroxy-2,4-pentadienoate; 2,5-Dihydroxybenzoate; 2-Hydroxymuconate semialdehyde; 3-Oxoadipate; Crotonoyl-CoA; Pimeloyl-CoA; (S)-3-Hydroxybutanoyl-CoA; 3-Carboxy-cis,cis-muconate; 2-Carboxy-2,5-dihydro-5-oxofuran-2-acetate; Benzene; Resorcinol; 2-Maleylacetate; 3-Oxoadipyl-CoA; Glutaconyl-1-CoA; cis,cis-Muconate; 2-Hydroxymuconate; 4-Methoxybenzoate; Benzene-1,2,4-triol; 4-Hydroxybenzoyl-CoA; gamma-Oxalocrotonate; 2-Oxo-2,3-dihydrofuran-5-acetate; 4-Hydroxy-2-oxopentanoate; 2-Pyrone-4,6-dicarboxylate; 3-Hydroxy-cis,cis-muconate; 4-Oxocyclohexanecarboxylate; cis-1,2-Dihydrobenzene-1,2-diol; 4-Carboxy-4-hydroxy-2-oxoadipate; (1E,3E)-4-Hydroxybuta-1,3-diene-1,2,4-tricarboxylate; trans-4-Hydroxycyclohexanecarboxylate; (1E)-4-Oxobut-1-ene-1,2,4-tricarboxylate; 3-Carboxy-2-hydroxymuconate semialdehyde; 4-Carboxy-2-hydroxymuconate semialdehyde; 3-Carboxy-2,5-dihydro-5-oxofuran-2-acetate; 2-Hydroxy-2-hydropyrone-4,6-dicarboxylate; Parapyruvate; 4-Methylene-2-oxoglutarate; (1R,6S)-1,6-Dihydroxycyclohexa-2,4-diene-1-carboxylate; Cyclohexa-1,5-diene-1-carbonyl-CoA; 2-Aminobenzenesulfonate; 3-Sulfocatechol; 3-Hydroxypimeloyl-CoA; 3-Oxopimeloyl-CoA; 6-Carboxyhex-2-enoyl-CoA; 6-Hydroxycyclohex-1-ene-1-carbonyl-CoA; Cyclohexa-2,5-diene-1-carbonyl-CoA; Cyclohexa-1,4-diene-1-carbonyl-CoA; Cyclohex-1-ene-1-carbonyl-CoA; 2-Hydroxycyclohexane-1-carbonyl-CoA; 2-Oxocyclohexane-1-carbonyl-CoA; 6-Oxocyclohex-1-ene-1-carbonyl-CoA; Cyclohexane-1-carboxylate; Cyclohexane-1-carbonyl-CoA; 5-Carboxy-2-pentenoyl-CoA; (S)-5-Oxo-2,5-dihydrofuran-2-acetate; 3,4-Didehydroadipyl-CoA; 3,4-Didehydroadipyl-CoA semialdehyde; 2,3-Epoxy-2,3-dihydrobenzoyl-CoA; 2,6-Dihydroxybenzoate; cis-4-Hydroxycyclohexane-1-carboxylate; 4-Oxocyclohex-2-ene-1-carboxylate; 4-Oxocyclohex-2,5-dienecarboxylate

Related pathways
Glycolysis / Gluconeogenesis; Citrate cycle (TCA cycle); Tyrosine metabolism; Phenylalanine metabolism; Chlorocyclohexane and chlorobenzene degradation; Aminobenzoate degradation; Folate biosynthesis
